Histidine metabolism in Acinetobacter baumannii LAC 4
Subsystem of AGORA2 Acinetobacter baumannii LAC 4, a genome-scale metabolic model of Acinetobacter baumannii LAC 4, version 2.01. It holds 16 reactions and 20 genes.

1. ATP phosphoribosyltransferase, EC 2.4.2.17
   ATP + 5-Phospho-alpha-D-ribose 1-diphosphate => Diphosphate + 1-(5-Phosphoribosyl)-ATP  (cytosol)
   Genes: RR41_RS15810 or (RR41_RS10010 and unknown gene)

2. phosphoribosyl-ATP pyrophosphatase, EC 3.6.1.31
   Water + 1-(5-Phosphoribosyl)-ATP => proton + Diphosphate + 1-(5-Phosphoribosyl)-AMP  (cytosol)
   Genes: RR41_RS17250 and RR41_RS17250

3. phosphoribosyl-AMP cyclohydrolase, EC 3.5.4.19
   Water + 1-(5-Phosphoribosyl)-AMP => 1-(5-Phosphoribosyl)-5-[(5-phosphoribosylamino)methylideneamino]imidazole-4-carboxamide  (cytosol)
   Genes: RR41_RS17250 and RR41_RS17250

4. 1-(5-phosphoribosyl)-5-[(5-phosphoribosylamino)methylideneamino)imidazole-4-carboxamide isomerase, EC 5.3.1.16
   1-(5-Phosphoribosyl)-5-[(5-phosphoribosylamino)methylideneamino]imidazole-4-carboxamide <=> 5-[(5-phospho-1-deoxyribulos-1-ylamino)methylideneamino]-1-(5-phosphoribosyl)imidazole-4-carboxamide  (cytosol)
   Genes: RR41_RS01335

5. Imidazole-glycerol-3-phosphate synthase, EC 2.4.2.-
   L-glutamine + 5-[(5-phospho-1-deoxyribulos-1-ylamino)methylideneamino]-1-(5-phosphoribosyl)imidazole-4-carboxamide => 5-Amino-1-(5-Phospho-D-ribosyl)imidazole-4-carboxamide + D-erythro-1-(Imidazol-4-yl)glycerol 3-phosphate + L-glutamate + proton  (cytosol)
   Genes: RR41_RS01295 and RR41_RS01350

6. imidazoleglycerol-phosphate dehydratase, EC 4.2.1.19
   D-erythro-1-(Imidazol-4-yl)glycerol 3-phosphate => Water + 3-(Imidazol-4-yl)-2-oxopropyl phosphate  (cytosol)
   Genes: RR41_RS01355

7. Histidinol-phosphate aminotransferase (EC 2.6.1.9)
   2-Oxoglutarate + L-Histidinol phosphate <=> L-glutamate + 3-(Imidazol-4-yl)-2-oxopropyl phosphate  (cytosol)
   Genes: RR41_RS15800 and unknown gene

8. histidinol-phosphatase, EC 3.1.3.15
   Water + L-Histidinol phosphate => L-Histidinol + hydrogenphosphate  (cytosol)

9. L-histidinol:NAD+ oxidoreductase
   L-Histidinol + Nicotinamide adenine dinucleotide <=> proton + L-Histidinal + Nicotinamide adenine dinucleotide - reduced  (cytosol)
   Genes: RR41_RS15805

10. L-histidinal:NAD+ oxidoreductase
   Water + L-Histidinal + Nicotinamide adenine dinucleotide => 2 proton + L-histidine + Nicotinamide adenine dinucleotide - reduced  (cytosol)
   Genes: RR41_RS15805

11. Histidase, EC 4.3.1.3
   L-histidine => Ammonium + Urocanate  (cytosol)
   Genes: RR41_RS00385

12. Urocanase, EC 4.2.1.49
   Water + Urocanate => 4-Imidazolone-5-propanoate  (cytosol)
   Genes: RR41_RS00380

13. Imidazolonepropionase, EC 3.5.2.7
   4-Imidazolone-5-propanoate + Water => N-Formimidoyl-L-glutamate + proton  (cytosol)
   Genes: RR41_RS00395

14. formimidoylglutamase, EC 3.5.3.8
   N-Formimidoyl-L-glutamate + Water + proton => Formamide + L-glutamate  (cytosol)
   Genes: RR41_RS00400

15. Imidazole Acetaldeyde Dehydrogenase, EC 1.2.1.3
   Water + imidazole-4-acetaldehyde + Nicotinamide adenine dinucleotide => 2 proton + imidazol-4-ylacetate + Nicotinamide adenine dinucleotide - reduced  (cytosol)
   Genes: RR41_RS16730 or RR41_RS09745 or RR41_RS05250 or RR41_RS08715 or RR41_RS07165

16. iad[c] amidohydrolase, EC 3.5.1.4
   Water + Indole-3-acetamide => indole-3-acetate + Ammonium  (cytosol)
   Genes: RR41_RS07650 or RR41_RS09160